Mismatch repair - Citrobacter sedlakii
KEGG pathway csed03430
Organism: Citrobacter sedlakii (Prokaryotes > Bacteria > Enterobacteria > Citrobacter)
The steps and any description are KEGG's general ones. This genome's genes are matched to them by orthology.
Class: Genetic Information Processing > Replication and repair

DNA mismatch repair (MMR) is a highly conserved biological pathway that plays a key role in maintaining genomic stability. MMR corrects DNA mismatches generated during DNA replication, thereby preventing mutations from becoming permanent in dividing cells. MMR also suppresses homologous recombination and was recently shown to play a role in DNA damage signaling. Defects in MMR are associated with genome-wide instability, predisposition to certain types of cancer including HNPCC, resistance to certain chemotherapeutic agents, and abnormalities in meiosis and sterility in mammalian systems. The Escherichia coli MMR pathway has been extensively studied and is well characterized. In E. coli, the mismatch-activated MutS-MutL-ATP complex licenses MutH to incise the nearest unmethylated GATC sequence. UvrD and an exonuclease generate a gap. This gap is filled by pol III and DNA ligase. The GATC sites are then methylated by Dam. Several human MMR proteins have been identified based on their homology to E. coli MMR proteins. These include human homologs of MutS and MutL. Although E. coli MutS and MutL proteins are homodimers, human MutS and MutL homologs are heterodimers. The role of hemimethylated dGATC sites as a signal for strand discrimination is not conserved from E. coli to human. Human MMR is presumed to be nick-directed in vivo, and is thought to discriminate daughter and template strands using a strand-specific nick.

## Genes
- sbcB (JY391_08675): exodeoxyribonuclease I [K01141; EC 3.1.11.1]
- ligB (JY391_00480): NAD-dependent DNA ligase LigB [K01972; EC 6.5.1.2]
- ligA (JY391_06945): NAD-dependent DNA ligase LigA [K01972; EC 6.5.1.2]
- dnaE (JY391_17415): DNA polymerase III subunit alpha [K02337; EC 2.7.7.7]
- dnaN (JY391_00010): DNA polymerase III subunit beta [K02338; EC 2.7.7.7]
- holC (JY391_19410): DNA polymerase III subunit chi [K02339; EC 2.7.7.7]
- holA (JY391_15150): DNA polymerase III subunit delta [K02340; EC 2.7.7.7]
- holB (JY391_09835): DNA polymerase III subunit delta' [K02341; EC 2.7.7.7]
- dnaQ (JY391_17260): DNA polymerase III subunit epsilon [K02342; EC 2.7.7.7]
- JY391_23355: 3'-5' exonuclease [K02342; EC 2.7.7.7]
- dnaX (JY391_16280): DNA polymerase III subunit gamma/tau [K02343; EC 2.7.7.7]
- JY391_03645: DNA polymerase III subunit psi [K02344; EC 2.7.7.7]
- JY391_13140: DNA polymerase III subunit theta [K02345; EC 2.7.7.7]
- JY391_16085: DNA polymerase III subunit theta [K02345; EC 2.7.7.7]
- ssb1 (JY391_20745): single-stranded DNA-binding protein SSB1 [K03111]
- ssb (JY391_22980): single-stranded DNA-binding protein [K03111]
- mutS (JY391_04735): DNA mismatch repair protein MutS [K03555]
- mutL (JY391_19935): DNA mismatch repair endonuclease MutL [K03572]
- mutH (JY391_04335): DNA mismatch repair endonuclease MutH [K03573]
- xseA (JY391_06500): exodeoxyribonuclease VII large subunit [K03601; EC 3.1.11.6]
- xseB (JY391_16560): exodeoxyribonuclease VII small subunit [K03602; EC 3.1.11.6]
- uvrD (JY391_21990): DNA helicase II [K03657; EC 5.6.2.4]
- dam (JY391_01960): adenine-specific DNA-methyltransferase [K06223; EC 2.1.1.72]
- recJ (JY391_03890): single-stranded-DNA-specific exonuclease RecJ [K07462; EC 3.1.-.-]
- exoX (JY391_13150): exodeoxyribonuclease X [K10857; EC 3.1.11.-]
